Organism: Zea mays Oh43
Source: MaizeGDB_E2P2_Oh43 E2P2 pathway table (computationally predicted pathway/genome database)

Reaction steps:
1. L-threonine => (Z)-2-aminobutenoate + H2O
   no enzyme is linked to this step in the database
2. (Z)-2-aminobutenoate => 2-iminobutanoate (spontaneous)
3. 2-iminobutanoate + H2O => 2-oxobutanoate + ammonium (EC 3.5.99.10; spontaneous)
   enzyme: 2-iminobutanoate/2-iminopropanoate deaminase, encoded by Zm00039ab329490
   follows step 1
4. H+ + pyruvate + 2-oxobutanoate => (S)-2-aceto-2-hydroxybutanoate + CO2 (EC 2.2.1.6)
   enzyme: acetolactate synthase, encoded by Zm00039ab113040, Zm00039ab183050, Zm00039ab188000, Zm00039ab247110, Zm00039ab252060
   follows step 1
5. H+ + (S)-2-aceto-2-hydroxybutanoate + NADPH => (R)-2,3-dihydroxy-3-methylpentanoate + NADP+ (EC 1.1.1.86)
   enzyme: ketol-acid reductoisomerase (NADP(+)), encoded by Zm00039ab156460, Zm00039ab160020, Zm00039ab189600, Zm00039ab351660
6. (R)-2,3-dihydroxy-3-methylpentanoate => (3S)-3-methyl-2-oxopentanoate + H2O (EC 4.2.1.9)
   enzyme: dihydroxy-acid dehydratase, encoded by Zm00039ab039580, Zm00039ab177840
7. L-glutamate + (3S)-3-methyl-2-oxopentanoate => L-isoleucine + 2-oxoglutarate (EC 2.6.1.42)
   enzyme: branched-chain-amino-acid transaminase, encoded by Zm00039ab009820, Zm00039ab017980, Zm00039ab023240, Zm00039ab074500, Zm00039ab412610

Genes (17): Zm00039ab329490, Zm00039ab113040, Zm00039ab183050, Zm00039ab188000, Zm00039ab247110, Zm00039ab252060, Zm00039ab156460, Zm00039ab160020, Zm00039ab189600, Zm00039ab351660, Zm00039ab039580, Zm00039ab177840, Zm00039ab009820, Zm00039ab017980, Zm00039ab023240, Zm00039ab074500, Zm00039ab412610

This is the pathway L-isoleucine biosynthesis I (from threonine)

Identifier: ILEUSYN-PWY
Pathway class: L-isoleucine Biosynthesis
Linked pathways: L-threonine -> L-threonine biosynthesis
Evidence in the reference record: experimental

Summary (from the reference record of this pathway):
All three branched-chain amino acids, leucine, isoleucine and valine, are essential amino acids, which human and animals must obtain from their diet. The biosynthesis pathways in plants are largely inferred from microbial pathways. Valine and leucine are both derived from pyruvate. Their biosynthesis shares the same initial steps. On the other hand, isoleucine is derived from threonine. However, the isoleucine biosynthesis pathway is almost parallel to valine biosynthesis, except for its first step which involves a threonine deaminase. These two pathways share four common enzymes, each enzyme has dual substrate specificity. Many steps in the branched-chain amino acid biosynthesis pathways are commercially significant targets for herbicides. They include threonine deaminase, acetolactate synthase, and ketol-acid reductoisomerase. This pathway occurs in plastids.
